Protein translocation > peroxisome > PEX19 insertion system > membrane anchor component PEX3
Utricularia gibba, MapMan bin assignment (PLAZA 5.0)

Identifier: 23.4.2.2
Parent bin: Protein translocation > peroxisome > PEX19 insertion system

Genes assigned to this bin (1):
- unitig_0.g802
